One subsystem of Path2Models BMID000000141450, a genome-scale metabolic model of Alteromonas sp. (strain SN2): 1 reaction and 4 genes.
The model assigns no subsystems; reactions are grouped by the KEGG pathway of their KEGG reaction, so a group may be only a fragment of its pathway. Arrows are two-way because the pipeline did not curate directions.

- H(+) + malonyl-CoA(5-) + ADP + phosphate <-> acetyl-CoA(4-) + ATP + bicarbonate in the intracellular. Acetyl-CoA:carbon-dioxide ligase (ADP-forming) (EC 6.4.1.2), encoded by accD [ambt_05065] or accA [ambt_13630] or accB [ambt_21040] or accC [ambt_21045]. KEGG R00742.

Subsystem: Aflatoxin biosynthesis